DTTP biosynthesis in Tenderia electrophaga (SeqCode)

Class: Pyrimidine metabolism. Proteins placed by automatic annotation (unreviewed entries).

Member: thymidylate synthase (EC 2.1.1.45). Genes: thyA (Tel_14355, A0A0S2TGH6)
  dUMP + (6R)-5,10-methylene-5,6,7,8-tetrahydrofolate = 7,8-dihydrofolate + dTMP [RHEA:12104]
